L-leucine biosynthesis in Lacipirellula limnantheis

Class: Amino-acid biosynthesis. Proteins placed by automatic annotation (unreviewed entries).

Sub-pathway: L-leucine from 3-methyl-2-oxobutanoate
Step 1 of 4: 2-isopropylmalate synthase (EC 2.3.3.13). Genes: leuA_2 (I41_16520, A0A517TVR7)
  3-methyl-2-oxobutanoate + acetyl-CoA + H2O = (2S)-2-isopropylmalate + CoA + H(+) [RHEA:21524]
Step 2 of 4: 3-isopropylmalate dehydratase (EC 4.2.1.33). Genes: leuD (I41_44490, A0A517U3P0), leuC (I41_44470, A0A517U3P2)
  (2R,3S)-3-isopropylmalate = (2S)-2-isopropylmalate [RHEA:32287]
Step 4 of 4: branched-chain-amino-acid transaminase (EC 2.6.1.42). Genes: ilvE_1 (I41_16790, A0A517TVV3)
  L-leucine + 2-oxoglutarate = 4-methyl-2-oxopentanoate + L-glutamate [RHEA:18321]
  L-isoleucine + 2-oxoglutarate = (S)-3-methyl-2-oxopentanoate + L-glutamate [RHEA:24801]
  L-valine + 2-oxoglutarate = 3-methyl-2-oxobutanoate + L-glutamate [RHEA:24813]
